Other glycan degradation - Faecalibacterium taiwanense
KEGG pathway ftk00511
Organism: Faecalibacterium taiwanense (Prokaryotes > Bacteria > Clostridia > Faecalibacterium)
The steps and any description are KEGG's general ones. This genome's genes are matched to them by orthology.
Only part of this genome's gene assignments is listed here.
Class: Metabolism > Glycan biosynthesis and metabolism

[Genes]
PXT33_002690: glycoside hydrolase family 2 TIM barrel-domain containing protein [K01190; EC 3.2.1.23]
